Benzoate degradation in unclassified Clostridiales 2 (metagenomic species pangenome msp_1185)
Subsystem of Gut microbiome atlas model msp_1185, a genome-scale metabolic model of unclassified Clostridiales 2 (metagenomic species pangenome msp_1185). It holds 8 reactions.
The model file names no subsystems; reactions are grouped by the subsystem or pathway that their identifiers have in BiGG, VMH, KEGG or MetaCyc, so a group may be only a fragment of its pathway.

- NADPH + O2 + H+ + 4-Hydroxybenzoate => H2O + NADP + Protocatechuate in the cytosol. 4-hydroxybenzoate,NADH:oxygen oxidoreductase (3-hydroxylating) (EC 1.14.13.2, 1.14.13.33), no gene assigned.
- O2 + Protocatechuate => 2 H+ + 3-Carboxy-cis,cis-muconate in the cytosol. Protocatechuate:oxygen 3,4-oxidoreductase (decyclizing) (EC 1.13.11.3), no gene assigned.
- 4-Carboxymuconolactone <=> H+ + 3-Carboxy-cis,cis-muconate in the cytosol. 2-Carboxy-2,5-dihydro-5-oxofuran-2-acetate lyase (decyclizing) (EC 5.5.1.2), no gene assigned.
- H2O + 2-Hydroxymuconic semialdehyde => Formate + H+ + Oxopent-4-enoate in the cytosol. 2-hydroxymuconic semi-aldehyde (EC 3.7.1.9), no gene assigned.
- H+ + Glutaconyl-1-CoA => CO2 + Crotonyl-CoA in the cytosol. Glutaconyl-1-CoA carboxy-lyase (EC 4.1.1.70), no gene assigned.
- H+ + 4-Carboxymuconolactone <=> CO2 + 3-oxoadipate-enol-lactone in the cytosol. 4-Carboxymuconolactone carboxy-lyase (EC 4.1.1.44), no gene assigned.
- H2O + 3-oxoadipate-enol-lactone => H+ + 3-Oxoadipate in the cytosol. 4-Carboxymethylbut-3-en-4-olide enol-lactonohydrolase (EC 3.1.1.24), no gene assigned.
- Succinyl-CoA + 3-Oxoadipate <=> Succinate + 3-Oxoadipyl-CoA in the cytosol. Succinyl-CoA:3-oxoadipate CoA-transferase (EC 2.8.3.6), no gene assigned.